Cell cycle organisation > cytokinesis > phragmoplast disassembly > NACK-PQR signalling pathway > microtubule-destabilizing kinesin (NACK)
Aquilegia oxysepala, MapMan bin assignment (PLAZA 5.0)

Identifier: 13.4.4.1.1
Parent bin: Cell cycle organisation > cytokinesis > phragmoplast disassembly > NACK-PQR signalling pathway

Genes assigned to this bin (2):
- Aqoxy7G04153
- Aqoxy3G00210
